# Lysosome - Kibdelosporangium phytohabitans
KEGG pathway kphy04142
Organism: Kibdelosporangium phytohabitans (Prokaryotes > Bacteria > Actinomycetota > Kibdelosporangium)
Projected from a reference pathway through KEGG orthologs, so not all of it need apply to this organism.
Class: Cellular Processes > Transport and catabolism

[Genes]
AOZ06_19690: hypothetical protein [K24915]
AOZ06_17340: hypothetical protein [K01201; EC 3.2.1.45]
AOZ06_05695: beta-N-acetylhexosaminidase [K12373; EC 3.2.1.52]
AOZ06_39880: hypothetical protein [K12373; EC 3.2.1.52]
AOZ06_40605: beta-N-acetylhexosaminidase [K12373; EC 3.2.1.52]
AOZ06_45710: beta-N-acetylhexosaminidase [K12373; EC 3.2.1.52]
AOZ06_19375: hypothetical protein [K01186; EC 3.2.1.18]
AOZ06_35070: hypothetical protein [K01186; EC 3.2.1.18]
AOZ06_30485: hypothetical protein [K01197; EC 3.2.1.35]
